Glycerophospholipid metabolism in Halobiforma nitratireducens JCM 10879

Class: Membrane lipid metabolism. Proteins placed by automatic annotation (unreviewed entries).

Member: geranylgeranylglycerol-phosphate geranylgeranyltransferase (EC 2.5.1.42). Genes: ubiA (C446_08891, M0M151)
  sn-3-O-(geranylgeranyl)glycerol 1-phosphate + (2E,6E,10E)-geranylgeranyl diphosphate = 2,3-bis-O-(geranylgeranyl)-sn-glycerol 1-phosphate + diphosphate [RHEA:18109]
Member: sn-glycerol-1-phosphate dehydrogenase (EC 1.1.1.261). Genes: egsA (C446_13104, M0LRU9)
  sn-glycerol 1-phosphate + NADP(+) = dihydroxyacetone phosphate + NADPH + H(+) [RHEA:21416]
  sn-glycerol 1-phosphate + NAD(+) = dihydroxyacetone phosphate + NADH + H(+) [RHEA:21412]
Member: phosphoglycerol geranylgeranyltransferase (EC 2.5.1.41). Genes: C446_05815 (M0M8Y3), C446_01518 (M0MKL0)
  sn-glycerol 1-phosphate + (2E,6E,10E)-geranylgeranyl diphosphate = sn-3-O-(geranylgeranyl)glycerol 1-phosphate + diphosphate [RHEA:23404]
Member: CDP-2,3-bis-(O-geranylgeranyl)-sn-glycerol synthase (EC 2.7.7.67). Genes: carS (C446_12624, M0LP33)
  2,3-bis-O-(geranylgeranyl)-sn-glycerol 1-phosphate + CTP + H(+) = CDP-2,3-bis-O-(geranylgeranyl)-sn-glycerol + diphosphate [RHEA:25690]
